Fatty acid beta-oxidation in Aquilegia coerulea

Class: Lipid metabolism. Proteins placed by automatic annotation (unreviewed entries).

Member: enoyl-CoA hydratase (EC 4.2.1.17); 3-hydroxybutyryl-CoA epimerase (EC 5.1.2.3); Delta(3)-Delta(2)-enoyl-CoA isomerase (EC 5.3.3.8). Genes: AQUCO_01700147v1 (A0A2G5DLE5), AQUCO_00100410v1 (A0A2G5FA89)
  a (3S)-3-hydroxyacyl-CoA = a (2E)-enoyl-CoA + H2O [RHEA:16105]
  a 4-saturated-(3S)-3-hydroxyacyl-CoA = a (3E)-enoyl-CoA + H2O [RHEA:20724]
  (3S)-3-hydroxybutanoyl-CoA = (3R)-3-hydroxybutanoyl-CoA [RHEA:21760]
  a (3E)-enoyl-CoA = a 4-saturated (2E)-enoyl-CoA [RHEA:45228]
  a (3Z)-enoyl-CoA = a 4-saturated (2E)-enoyl-CoA [RHEA:45900]
Other members. Genes: AQUCO_01100054v1 (A0A2G5E5I2)
